Propanoate degradation in Geomonas limicola

Class: Organic acid metabolism. Proteins placed by automatic annotation (unreviewed entries).

Member: aconitate hydratase (EC 4.2.1.3); 2-methylisocitrate dehydratase (EC 4.2.1.99). Genes: acnB (GMLC_38340, A0A6V8NCB3)
  citrate = D-threo-isocitrate [RHEA:10336]
  (2S,3R)-3-hydroxybutane-1,2,3-tricarboxylate = 2-methyl-cis-aconitate + H2O [RHEA:17941]
